Organism: Emiliania huxleyi CCMP1516. Proteins placed by automatic annotation (unreviewed entries).

Other members. Genes: EMIHUDRAFT_440786 (A0A0D3KJJ4)

Pathway: 1-deoxy-D-xylulose 5-phosphate biosynthesis (metabolic intermediate biosynthesis) in Emiliania huxleyi CCMP1516.
